One subsystem of EMBL GEMs Nocardia carnea NBRC 14403, a genome-scale metabolic model of Nocardia carnea NBRC 14403: 7 reactions and 1 gene.
The model file names no subsystems; reactions are grouped by the subsystem or pathway that their identifiers have in BiGG, VMH, KEGG or MetaCyc, so a group may be only a fragment of its pathway.

1. FMN dependent monooxygenase  ethanesulfonate
   O2 + Ethanesulfonate + Flavin mononucleotide reduced → Acetaldehyde + FMN + H+ + H2O + Sulfite  (cytosol)
   Genes: ON22_RS06000 [WP_033245966_1]

2. FmnRD dependent monooxygenase  methanesulfonate
   Methanesulfonate + O2 + Flavin mononucleotide reduced → Formaldehyde + FMN + H+ + H2O + Sulfite  (cytosol)
   Genes: ON22_RS06000 [WP_033245966_1]

3. FMN dependent monooxygenase  butanesulfonate
   O2 + Butanesulfonate + Flavin mononucleotide reduced → Butanal + FMN + H+ + H2O + Sulfite  (cytosol)
   Genes: ON22_RS06000 [WP_033245966_1]

4. FMN dependent monooxygenase  hexanesulfonate
   O2 + Flavin mononucleotide reduced + Hexanesulfonate → FMN + H+ + H2O + Sulfite + Hexanal  (cytosol)
   Genes: ON22_RS06000 [WP_033245966_1]

5. FMN dependent monooxygenase  taurine
   O2 + Taurine + Flavin mononucleotide reduced → FMN + H+ + H2O + Sulfite + Aminoacetaldehyde  (cytosol)
   Genes: ON22_RS06000 [WP_033245966_1]

6. FMN dependent monooxygenase  sulfoacetate
   O2 + Flavin mononucleotide reduced + Sulfoacetate → FMN + Glyoxylate + H+ + H2O + Sulfite  (cytosol)
   Genes: ON22_RS06000 [WP_033245966_1]

7. FMN dependent monooxygenase  isethionate
   O2 + Flavin mononucleotide reduced + Isethionate → FMN + Glycolaldehyde + H+ + H2O + Sulfite  (cytosol)
   Genes: ON22_RS06000 [WP_033245966_1]

Subsystem: Phosphate and sulfur